Lipoprotein biosynthesis (N-acyl transfer) in Kosmotoga olearia TBF 19.5.1

Class: Protein modification. Proteins placed by automatic annotation (unreviewed entries).

Member: apolipoprotein N-acyltransferase (EC 2.3.1.269). Genes: lnt (Kole_2143, C5CIN7)
  N-terminal S-1,2-diacyl-sn-glyceryl-L-cysteinyl-[lipoprotein] + a glycerophospholipid = N-acyl-S-1,2-diacyl-sn-glyceryl-L-cysteinyl-[lipoprotein] + a 2-acyl-sn-glycero-3-phospholipid + H(+) [RHEA:48228]
